Organism: Aspergillus ochraceoroseus. Proteins placed by automatic annotation (unreviewed entries).

Member: tetrahydrofolate synthase (EC 6.3.2.17). Genes: AOCH_003573 (A0A0F8X7C0)
  (6S)-5,6,7,8-tetrahydrofolyl-(gamma-L-Glu)(n) + L-glutamate + ATP = (6S)-5,6,7,8-tetrahydrofolyl-(gamma-L-Glu)(n+1) + ADP + phosphate + H(+) [RHEA:10580]
Member: dihydrofolate synthase (EC 6.3.2.12). Genes: AOCH_003689 (A0A0F8WRN2)
  7,8-dihydropteroate + L-glutamate + ATP = 7,8-dihydrofolate + ADP + phosphate + H(+) [RHEA:23584]

Pathway: tetrahydrofolylpolyglutamate biosynthesis (cofactor biosynthesis) in Aspergillus ochraceoroseus.
